Streptomycin biosynthesis - Rhizobium sophoriradicis CC511
KEGG pathway rsop00521
Organism: Rhizobium sophoriradicis CC511 (Prokaryotes > Bacteria > Alphaproteobacteria > Hyphomicrobiales)
Projected from a reference pathway through KEGG orthologs, so not all of it need apply to this organism.
Only part of this genome's gene assignments is listed here.
Class: Metabolism > Biosynthesis of other secondary metabolites

[Reactions]
* dTDP-glucose => dTDP-4-oxo-6-deoxy-D-glucose. dTDP-glucose <=> dTDP-4-oxo-6-deoxy-D-glucose + H2O (R06513, EC 4.2.1.46). Catalysed by dTDP-glucose 4,6-dehydratase: rfbB (N2597_05970).
* D-Glucose 1-phosphate <=> D-Glucose 6-phosphate (R08639, EC 5.4.2.2). Catalysed by phosphoglucomutase: N2597_17480.
* myo-Inositol => 2,4,6/3,5-Pentahydroxycyclohexanone. myo-Inositol + NAD+ <=> 2,4,6/3,5-Pentahydroxycyclohexanone + NADH + H+ (R01183, EC 1.1.1.18). Catalysed by myo-inositol 2-dehydrogenase / D-chiro-inositol 1-dehydrogenase: iolG (N2597_14990).
